Pathway: Lysine degradation - Pseudomonas zeae
KEGG pathway pze00310
Organism: Pseudomonas zeae (Prokaryotes > Bacteria > other Gammaproteobacteria > Pseudomonas)
Derived from the reference map by orthology, which does not show that the pathway is active here.
Class: Metabolism > Amino acid metabolism

[Lysine degradation, bacteria, L-lysine => glutarate => succinate/acetyl-CoA (module M00957, complete in this genome)]
1. L-Lysine => 5-Aminopentanamide. L-Lysine + Oxygen <=> 5-Aminopentanamide + CO2 + H2O (R00449, EC 1.13.12.2). Catalysed by lysine 2-monooxygenase: HU754_027565.
2. 5-Aminopentanamide => 5-Aminopentanoate. 5-Aminopentanamide + H2O <=> 5-Aminopentanoate + Ammonia (R02273, EC 3.5.1.30). Catalysed by 5-aminopentanamidase: HU754_027570.
3. 5-Aminopentanoate <=> 5-Oxopentanoate. 5-Aminopentanoate + 2-Oxoglutarate <=> 5-Oxopentanoate + L-Glutamate (R02274, EC 2.6.1.48). Catalysed by 5-aminovalerate/4-aminobutyrate aminotransferase: gabT (HU754_001995).
4. 5-Oxopentanoate <=> Glutarate. 5-Oxopentanoate + NAD+ + H2O <=> Glutarate + NADH + H+ (R02401, EC 1.2.1.20). Catalysed by succinate-semialdehyde dehydrogenase / glutarate-semialdehyde dehydrogenase: gabD (HU754_001990), HU754_017885, HU754_026335.
5. Glutarate + 2-Oxoglutarate => (S)-2-Hydroxyglutarate + Succinate. Reaction R12216. No gene is listed for this step.
6. (S)-2-Hydroxyglutarate => 2-Oxoglutarate. Reaction R12217. No gene is listed for this step.
7. From the product of step 4: Glutarate => Glutaryl-CoA. Glutarate + Succinyl-CoA <=> Glutaryl-CoA + Succinate (R13035, EC 2.8.3.-). Catalysed by glutaryl-CoA transferase: HU754_001625.
8. Glutaryl-CoA => Crotonoyl-CoA. Glutaryl-CoA + Electron-transferring flavoprotein <=> Crotonoyl-CoA + Reduced electron-transferring flavoprotein + CO2 (R02488, EC 1.3.8.6). Catalysed by glutaryl-CoA dehydrogenase: HU754_001620.
9. Crotonoyl-CoA => (S)-3-Hydroxybutanoyl-CoA. (S)-3-Hydroxybutanoyl-CoA <=> Crotonoyl-CoA + H2O (R03026, EC 4.2.1.17). Catalysed by enoyl-CoA hydratase: HU754_015430; 3-hydroxyacyl-CoA dehydrogenase / enoyl-CoA hydratase / 3-hydroxybutyryl-CoA epimerase: HU754_010275; 3-hydroxyacyl-CoA dehydrogenase / enoyl-CoA hydratase / 3-hydroxybutyryl-CoA epimerase / enoyl-CoA isomerase: fadB (HU754_020640).
10. (S)-3-Hydroxybutanoyl-CoA <=> Acetoacetyl-CoA. (S)-3-Hydroxybutanoyl-CoA + NAD+ <=> Acetoacetyl-CoA + NADH + H+ (R01975, EC 1.1.1.35). Catalysed by 3-hydroxyacyl-CoA dehydrogenase / enoyl-CoA hydratase / 3-hydroxybutyryl-CoA epimerase: HU754_010275; 3-hydroxyacyl-CoA dehydrogenase / enoyl-CoA hydratase / 3-hydroxybutyryl-CoA epimerase / enoyl-CoA isomerase: fadB.
11. Acetoacetyl-CoA => Acetyl-CoA. 2 Acetyl-CoA <=> CoA + Acetoacetyl-CoA (R00238, EC 2.3.1.9). Catalysed by acetyl-CoA C-acetyltransferase: HU754_004720, HU754_010270, HU754_015440, HU754_018635.

[Lysine degradation, bacteria, L-lysine => D-lysine => succinate (module M00960, partly present)]
1. L-Lysine <=> D-Lysine (R00460, EC 5.1.1.10). Catalysed by amino-acid racemase: HU754_016080.
2. D-Lysine => 6-Amino-2-oxohexanoate. Reaction R13034. No gene is listed for this step.
3. 6-Amino-2-oxohexanoate => Delta1-Piperideine-2-carboxylate. 6-Amino-2-oxohexanoate <=> Delta1-Piperideine-2-carboxylate + H2O (R04175). Non-enzymatic.
4. Delta1-Piperideine-2-carboxylate => L-Pipecolate. L-Pipecolate + NADP+ <=> Delta1-Piperideine-2-carboxylate + NADPH + H+ (R02203, EC 1.5.1.21). Catalysed by delta1-piperideine-2-carboxylate reductase: HU754_015780.
5. L-Pipecolate => (S)-2,3,4,5-Tetrahydropyridine-2-carboxylate. (S)-2,3,4,5-Tetrahydropyridine-2-carboxylate <=> L-Pipecolate (R08414). Catalysed by L-pipecolate oxidase: HU754_004180.
6. (S)-2,3,4,5-Tetrahydropyridine-2-carboxylate => L-2-Aminoadipate 6-semialdehyde. Reaction R02317. No gene is listed for this step.
7. L-2-Aminoadipate 6-semialdehyde <=> L-2-Aminoadipate (R13037). Catalysed by L-aminoadipate-semialdehyde dehydrogenase: HU754_004175.
8. L-2-Aminoadipate <=> 2-Oxoadipate. Reaction R01939. No gene is listed for this step.
9. 2-Oxoadipate => (R)-2-Hydroxyglutarate. 2-Oxoadipate + Oxygen <=> (R)-2-Hydroxyglutarate + CO2 (R13011, EC 1.13.11.93). Catalysed by 2-oxoadipate dioxygenase/decarboxylase: HU754_018735.
10. (R)-2-Hydroxyglutarate <=> 2-Oxoglutarate (R13036, EC 1.1.-.-). Catalysed by (R)-2-hydroxyglutarate dehydrogenase: HU754_017815.
11. 2-Oxoglutarate => Succinate. Reaction R12216. No gene is listed for this step.

[Further reactions]
- [Dihydrolipoyllysine-residue succinyltransferase] S-glutaryldihydrolipoyllysine => Glutaryl-CoA. Glutaryl-CoA + Enzyme N6-(dihydrolipoyl)lysine <=> CoA + [Dihydrolipoyllysine-residue succinyltransferase] S-glutaryldihydrolipoyllysine (R02571, EC 2.3.1.61). Catalysed by 2-oxoglutarate dehydrogenase E2 component (dihydrolipoamide succinyltransferase): odhB (HU754_009625).
- Enzyme N6-(dihydrolipoyl)lysine => Enzyme N6-(lipoyl)lysine. Enzyme N6-(dihydrolipoyl)lysine + NAD+ <=> Enzyme N6-(lipoyl)lysine + NADH + H+ (R07618, EC 1.8.1.4). Catalysed by dihydrolipoyl dehydrogenase: lpdA (HU754_000835), lpdA (HU754_009630), lpdA (HU754_012065).
- 5-Aminopentanal => 5-Aminopentanoate. 5-Aminopentanal + NAD+ + H2O <=> 5-Aminopentanoate + NADH + H+ (R12215, EC 1.2.1.19). Catalysed by aminobutyraldehyde dehydrogenase: HU754_006750, HU754_006775.
- 4-Trimethylammoniobutanal => 4-Trimethylammoniobutanoate. 4-Trimethylammoniobutanal + NAD+ + H2O <=> 4-Trimethylammoniobutanoate + NADH + H+ (R03283, EC 1.2.1.3). Catalysed by aldehyde dehydrogenase (NAD+): HU754_014425.
- 4-Trimethylammoniobutanoate => Carnitine. 4-Trimethylammoniobutanoate + 2-Oxoglutarate + Oxygen <=> Carnitine + Succinate + CO2 (R02397, EC 1.14.11.1). Catalysed by gamma-butyrobetaine dioxygenase: HU754_027970.

[Modules complete in this genome]
- Lysine degradation, bacteria, L-lysine => glutarate => succinate/acetyl-CoA (M00957)
